Organism: Noviherbaspirillum saxi. Proteins placed by automatic annotation (unreviewed entries).

Sub-pathway: (R)-pantoate from 3-methyl-2-oxobutanoate
Step 1 of 2: 3-methyl-2-oxobutanoate hydroxymethyltransferase (EC 2.1.2.11). Genes: panB (D3871_19125, A0A3A3FJ45), panB (D3871_19770, A0A3A3FMB2), panB (D3871_04495, A0A3A3FUH9)
  (6R)-5,10-methylene-5,6,7,8-tetrahydrofolate + 3-methyl-2-oxobutanoate + H2O = 2-dehydropantoate + (6S)-5,6,7,8-tetrahydrofolate [RHEA:11824]
Step 2 of 2: 2-dehydropantoate 2-reductase (EC 1.1.1.169). Genes: D3871_17285 (A0A3A3FIX1), D3871_22415 (A0A3A3FLP1), D3871_05375 (A0A3A3FP65), D3871_01490 (A0A3A3FW60)
  (R)-pantoate + NADP(+) = 2-dehydropantoate + NADPH + H(+) [RHEA:16233]

Sub-pathway: beta-alanine from L-aspartate
Step 1 of 1: aspartate 1-decarboxylase (EC 4.1.1.11). Genes: panD (D3871_19975, A0A3A3FQC4)
  L-aspartate + H(+) = beta-alanine + CO2 [RHEA:19497]

Sub-pathway: (R)-pantothenate from (R)-pantoate and beta-alanine
Step 1 of 1: pantoate--beta-alanine ligase (AMP-forming) (EC 6.3.2.1). Genes: panC (D3871_05965, A0A3A3FRI7), panC (D3871_23490, A0A3A3G0R6)
  (R)-pantoate + beta-alanine + ATP = (R)-pantothenate + AMP + diphosphate + H(+) [RHEA:10912]

Pathway: (R)-pantothenate biosynthesis (cofactor biosynthesis) in Noviherbaspirillum saxi.
